Organism: Geovibrio thiophilus. Proteins placed by automatic annotation (unreviewed entries).

Sub-pathway: protoheme from protoporphyrin-IX
Step 1 of 1: protoporphyrin ferrochelatase (EC 4.98.1.1); coproporphyrin ferrochelatase (EC 4.99.1.9). Genes: hemH (EP073_07025, A0A3R5Y6W3)
  heme b + 2 H(+) = protoporphyrin IX + Fe(2+) [RHEA:22584]
  Fe-coproporphyrin III + 2 H(+) = coproporphyrin III + Fe(2+) [RHEA:49572]

Not placed at a step:
Member: coproporphyrinogen III oxidase (coproporphyrin-forming) (EC 1.3.3.15). Genes: hemG (EP073_05710, A0A3R5UUJ6)
  coproporphyrinogen III + 3 O2 = coproporphyrin III + 3 H2O2 [RHEA:43436]

Pathway: protoheme biosynthesis (porphyrin-containing compound metabolism) in Geovibrio thiophilus.
